Organism: Mycolicibacterium aurum. Proteins placed by automatic annotation (unreviewed entries).

Sub-pathway: heme O from protoheme
Step 1 of 1: heme o synthase (EC 2.5.1.141). Genes: ctaB (NCTC10437_02554, A0A3S4VST5)
  heme b + (2E,6E)-farnesyl diphosphate + H2O = Fe(II)-heme o + diphosphate [RHEA:28070]

Pathway: heme O biosynthesis (porphyrin-containing compound metabolism) in Mycolicibacterium aurum.
